A pathway in Mus musculus.

Interactions:
- Nephron progenitor cell (Osr1, Fgf20, Greb1l, Six2, Bmp7) stimulates (Rspo1, Rspo3)
- (Rspo1, Rspo3) stimulates Pretubular aggregate (Fgf8, Wnt4, LHX1)
- Pretubular aggregate (Fgf8, Wnt4, LHX1) stimulates (Jag1, Pax2)
- (Jag1, Pax2) stimulates Notch2 (PMID 17229764)
- Stromal progenitor (Foxd1, Tcf21, Meis1, Aldh1a2) stimulates Rspo3
- Wnt9b stimulates Pretubular aggregate (Fgf8, Wnt4, LHX1)
- Wnt4 -| Wnt3a (PMID 23520208)

Genes and proteins (19): Osr1, Fgf20, Greb1l, Six2, Bmp7, Foxd1, Tcf21, Meis1, Aldh1a2, Rspo1, Fgf8, Jag1, Pax2, Rspo3, Wnt9b, Wnt4, Lhx1, Wnt3a, Notch2

Pathway name: Nephrogenesis
Organism: Mus musculus. WikiPathways WP5052.
This pathway was inferred from Homo sapiens pathway WP5052.gpml (WP5052_r134598) with a 94.0% conversion rate.
Classified as: kidney disease; Notch signaling pathway; signaling pathway; CAKUT

This pathway describes the gene signaling pathways active in early nephrogenesis in human development. Mutations in essential genes can lead to development of CAKUT (congenital anomalies of the kidney and urinary tract).

Diagram labels: 1. Induction of pretubular aggregate; From ureteric bud; 2. Primed nephron progenitor; 3. Epithelialized renal vesicle; 4. Comma-shaped stage
References:
- Cheng HT et al. (2007) Notch2, but not Notch1, is required for proximal fate acquisition in the mammalian nephron. Development. PMID 17229764
- Vivante A et al. (2013) Renal hypodysplasia associates with a WNT4 variant that causes aberrant canonical WNT signaling. J Am Soc Nephrol. PMID 23520208